Organism: Motilibacter rhizosphaerae. Proteins placed by automatic annotation (unreviewed entries).

Member: aldose 1-epimerase (EC 5.1.3.3). Genes: EV189_3486 (A0A4Q7NBL0)
  alpha-D-glucose = beta-D-glucose [RHEA:10264]

Pathway: hexose metabolism (carbohydrate metabolism) in Motilibacter rhizosphaerae.
